CTP biosynthesis via salvage pathway in Paracellulophaga tyrosinoxydans

Class: Pyrimidine metabolism. Proteins placed by automatic annotation (unreviewed entries).

Sub-pathway: CTP from cytidine
Step 1 of 3: uridine/cytidine kinase (EC 2.7.1.48). Genes: SAMN05660703_3014 (A0A1W2CHR8)
  uridine + ATP = UMP + ADP + H(+) [RHEA:16825]
  cytidine + ATP = CMP + ADP + H(+) [RHEA:24674]
